D-tagatose 6-phosphate degradation in Longicatena caecimuris

Class: Carbohydrate metabolism. Proteins placed by automatic annotation (unreviewed entries).

Sub-pathway: D-glyceraldehyde 3-phosphate and glycerone phosphate from D-tagatose 6-phosphate
Step 1 of 2: tagatose-6-phosphate kinase (EC 2.7.1.144). Genes: EDD61_10897 (A0A4R3TE82)
  D-tagatofuranose 6-phosphate + ATP = D-tagatofuranose 1,6-bisphosphate + ADP + H(+) [RHEA:12420]
